L-isoleucine biosynthesis in Allomesorhizobium camelthorni

Class: Amino-acid biosynthesis. Proteins placed by automatic annotation (unreviewed entries).

Sub-pathway: 2-oxobutanoate from L-threonine
Step 1 of 1: threonine ammonia-lyase (EC 4.3.1.19). Genes: ilvA (G6N73_19765, A0A6G4WGW5)
  L-threonine = 2-oxobutanoate + NH4(+) [RHEA:22108]

Sub-pathway: 2-oxobutanoate from pyruvate
Step 1 of 3: (R)-citramalate synthase (EC 2.3.3.21). Genes: G6N73_23025 (A0A6G4WHZ8)
  pyruvate + acetyl-CoA + H2O = (3R)-citramalate + CoA + H(+) [RHEA:19045]

Sub-pathway: L-isoleucine from 2-oxobutanoate
Step 1 of 4: acetolactate synthase (EC 2.2.1.6). Genes: ilvN (G6N73_02425, A0A6G4W5L5), G6N73_02410 (A0A6G4W6T0)
  2 pyruvate + H(+) = (2S)-2-acetolactate + CO2 [RHEA:25249]
Step 2 of 4: ketol-acid reductoisomerase (NADP(+)) (EC 1.1.1.86); ketol-acid reductoisomerase [NAD(P)(+)] (EC 1.1.1.383). Genes: ilvC (G6N73_02505, A0A6G4W7B6)
  (2R)-2,3-dihydroxy-3-methylbutanoate + NADP(+) = (2S)-2-acetolactate + NADPH + H(+) [RHEA:22068]
  (2R,3R)-2,3-dihydroxy-3-methylpentanoate + NADP(+) = (S)-2-ethyl-2-hydroxy-3-oxobutanoate + NADPH + H(+) [RHEA:13493]
Step 3 of 4: dihydroxy-acid dehydratase (EC 4.2.1.9). Genes: ilvD (G6N73_05790, A0A6G4W7G2), ilvD (G6N73_23455, A0A6G4WIL3)
  (2R)-2,3-dihydroxy-3-methylbutanoate = 3-methyl-2-oxobutanoate + H2O [RHEA:24809]
  (2R,3R)-2,3-dihydroxy-3-methylpentanoate = (S)-3-methyl-2-oxopentanoate + H2O [RHEA:27694]
Step 4 of 4: branched-chain-amino-acid transaminase (EC 2.6.1.42). Genes: ilvE (G6N73_25285, A0A6G4WJZ5)
  L-leucine + 2-oxoglutarate = 4-methyl-2-oxopentanoate + L-glutamate [RHEA:18321]
  L-valine + 2-oxoglutarate = 3-methyl-2-oxobutanoate + L-glutamate [RHEA:24813]
  L-isoleucine + 2-oxoglutarate = (S)-3-methyl-2-oxopentanoate + L-glutamate [RHEA:24801]
